Streptomycin biosynthesis - Empedobacter haloabium
KEGG pathway ehb00521
Organism: Empedobacter haloabium (Prokaryotes > Bacteria > Betaproteobacteria > unclassified Telluria group)
Genes are placed on KEGG's reference pathway by orthology. The organism may not use every step.
Class: Metabolism > Biosynthesis of other secondary metabolites

dTDP-L-Rha biosynthesis, Glc-1P => dTDP-L-Rha (module M00793, complete in this genome)
Step 1: D-Glucose 1-phosphate => dTDP-glucose. dTTP + D-Glucose 1-phosphate <=> Diphosphate + dTDP-glucose (R02328, EC 2.7.7.24). Catalysed by glucose-1-phosphate thymidylyltransferase: rfbA (E7V67_002860).
Step 2: dTDP-glucose => dTDP-4-oxo-6-deoxy-D-glucose. dTDP-glucose <=> dTDP-4-oxo-6-deoxy-D-glucose + H2O (R06513, EC 4.2.1.46). Catalysed by dTDP-glucose 4,6-dehydratase: rfbB (E7V67_002855).
Step 3: dTDP-4-oxo-6-deoxy-D-glucose <=> dTDP-4-dehydro-beta-L-rhamnose (R06514, EC 5.1.3.13). Catalysed by dTDP-4-dehydrorhamnose 3,5-epimerase: rfbC (E7V67_002865).
Step 4: dTDP-4-dehydro-beta-L-rhamnose => dTDP-L-rhamnose. dTDP-L-rhamnose + NADP+ <=> dTDP-4-dehydro-beta-L-rhamnose + NADPH + H+ (R02777, EC 1.1.1.133). Catalysed by dTDP-4-dehydrorhamnose reductase: rfbD (E7V67_002870).

Further reactions
  D-Glucose 1-phosphate <=> D-Glucose 6-phosphate (R08639, EC 5.4.2.2). Catalysed by phosphoglucomutase: E7V67_021490; phosphomannomutase / phosphoglucomutase: E7V67_002885.
  1D-myo-Inositol 3-phosphate => myo-Inositol. 1D-myo-Inositol 3-phosphate + H2O <=> myo-Inositol + Orthophosphate (R01187, EC 3.1.3.25). Catalysed by myo-inositol-1(or 4)-monophosphatase: E7V67_008210.
  D-Glucose => D-Glucose 6-phosphate. ATP + D-Glucose <=> ADP + D-Glucose 6-phosphate (R00299, EC 2.7.1.2). Catalysed by glucokinase: E7V67_005230, E7V67_021460.

Other genes on the map
  E7V67_011090: family 1 glycosylhydrolase
  E7V67_023365: family 1 glycosylhydrolase

Modules complete in this genome
  dTDP-L-Rha biosynthesis, Glc-1P => dTDP-L-Rha (M00793)
